Photosynthesis > calvin cycle > ribulose-1,5-bisphosphat carboxylase/oxygenase (RuBisCo) activity > RuBisCo regulation > lysine N-methyltransferase (RbcMT)
Phyllostachys edulis, MapMan bin assignment (PLAZA 5.0)

Identifier: 1.2.1.3.1
Parent bin: Photosynthesis > calvin cycle > ribulose-1,5-bisphosphat carboxylase/oxygenase (RuBisCo) activity > RuBisCo regulation

Genes assigned to this bin (2):
- PH02Gene06760
- PH02Gene45035
